One subsystem of AGORA2 Lactobacillus animalis ERR2221125, a genome-scale metabolic model of Lactobacillus animalis ERR2221125, version 2.01: 11 reactions and 2 genes.
Reactions are grouped by the subsystem they have in other AGORA2 strains.

1. 1-deoxy-D-xylulose 5-phosphate synthase, EC 4.1.3.37
   Glyceraldehyde 3-phosphate + H+ + Pyruvate → CO2 + 1-deoxy-D-xylulose 5-phosphate  (cytoplasm)

2. 1-deoxy-D-xylulose reductoisomerase, EC 1.1.1.267
   1-deoxy-D-xylulose 5-phosphate + H+ + NADPH → 2-C-methyl-D-erythritol 4-phosphate + NADP+  (cytoplasm)

3. 2-C-methyl-D-erythritol 4-phosphate cytidylyltransferase, EC 2.7.7.60
   2-C-methyl-D-erythritol 4-phosphate + CTP + H+ → 4-(cytidine 5-diphospho)-2-C-methyl-D-erythritol + Diphosphate  (cytoplasm)

4. 4-(cytidine 5-diphospho)-2-C-methyl-D-erythritol kinase, EC 2.7.1.148
   4-(cytidine 5-diphospho)-2-C-methyl-D-erythritol + ATP → 2-phospho-4-(cytidine 5-diphospho)-2-C-methyl-D-erythritol + ADP + H+  (cytoplasm)
   Genes: ERR2221125.contigs.RAST.CDS.2033

5. 2-C-methyl-D-erythritol 2,4-cyclodiphosphate synthase, EC 4.6.1.12
   2-phospho-4-(cytidine 5-diphospho)-2-C-methyl-D-erythritol → 2-C-methyl-D-erythritol 2,4-cyclodiphosphate + CMP  (cytoplasm)

6. 2C-methyl-D-erythritol 2,4 cyclodiphosphate dehydratase, EC 1.17.7.1
   2-C-methyl-D-erythritol 2,4-cyclodiphosphate + NADH → 1-hydroxy-2-methyl-2-(E)-butenyl 4-diphosphate + H2O + NAD+  (cytoplasm)

7. 1-hydroxy-2-methyl-2-(E)-butenyl 4-diphosphate reductase (dmpp), EC 1.17.1.2
   1-hydroxy-2-methyl-2-(E)-butenyl 4-diphosphate + H+ + NADH → Dimethylallyl diphosphate + H2O + NAD+  (cytoplasm)

8. geranylgeranyltranstransferase, EC 2.5.1.81
   2-trans,6-trans,10-trans-geranylgeranyl diphosphate(3-) + Isopentenyl diphosphate → all-trans-Pentaprenyl diphosphate + Diphosphate  (cytoplasm)
   Genes: ERR2221125.contigs.RAST.CDS.632

9. trans-pentaprenyltranstransferase, EC 2.5.1.90
   Isopentenyl diphosphate + all-trans-Pentaprenyl diphosphate → all-trans-Hexaprenyl diphosphate + Diphosphate  (cytoplasm)
   Genes: ERR2221125.contigs.RAST.CDS.632

10. trans-hexaprenyltranstransferase, EC 2.5.1.30
   all-trans-Hexaprenyl diphosphate + Isopentenyl diphosphate → all-trans-Heptaprenyl diphosphate + Diphosphate  (cytoplasm)
   Genes: unknown gene and ERR2221125.contigs.RAST.CDS.632

11. all-trans-Heptaprenyltransferase, EC 2.5.1.90
   all-trans-Heptaprenyl diphosphate + Isopentenyl diphosphate → all-trans-Octaprenyl diphosphate + Diphosphate  (cytoplasm)

Subsystem: Terpenoid backbone biosynthesis